# Folate transport and metabolism - Marivirga arenosa
KEGG pathway marp04981
Organism: Marivirga arenosa (Prokaryotes > Bacteria > Bacteroidota > Marivirga)
Genes are placed on KEGG's reference pathway by orthology. The organism may not use every step.
Only part of this genome's gene assignments is listed here.
Class: Organismal Systems > Digestive system

Genes:
- metH (QYS47_02875): 5-methyltetrahydrofolate--homocysteine methyltransferase [K00548; EC 2.1.1.13]
- glyA (QYS47_18285): glycine hydroxymethyltransferase [K00600; EC 2.1.2.1]
